Protein modification > acetylation > NatB N-terminal acetylase complex > catalytic component NAA20
Lupinus albus, MapMan bin assignment (PLAZA 5.0)

Identifier: 18.2.2.1
Parent bin: Protein modification > acetylation > NatB N-terminal acetylase complex

Genes assigned to this bin (1):
- Lalb_Chr02g0142721
